RNA polymerase - Helcococcus kunzii
KEGG pathway hku03020
Organism: Helcococcus kunzii (Prokaryotes > Bacteria > other Bacillota > Helcococcus)
Genes are placed on KEGG's reference pathway by orthology. The organism may not use every step.
Only part of this genome's gene assignments is listed here.
Class: Genetic Information Processing > Transcription

Genes
* rpoB (HIF96_01750): DNA-directed RNA polymerase subunit beta [K03043; EC 2.7.7.6]
* rpoC (HIF96_01755): DNA-directed RNA polymerase subunit beta' [K03046; EC 2.7.7.6]
